[NiFe] hydrogenase maturation in Elusimicrobium minutum Pei191

Class: Protein modification. Proteins placed by automatic annotation (unreviewed entries).

Member. Genes: Emin_0391 (B2KBC6)
  C-terminal L-cysteinyl-[HypE protein] + carbamoyl phosphate + ATP + H2O = C-terminal S-carboxamide-L-cysteinyl-[HypE protein] + AMP + phosphate + diphosphate + H(+) [RHEA:55636]
